# Carbohydrate metabolism > fermentation > acetic acid biosynthesis > alcohol dehydrogenase (ADH)

Organism: Beta vulgaris subsp. vulgaris
Source: MapMan bin assignment (MapMan store resource 534)

Genes assigned to this bin (3):
- bv1_010740_erzt
- bv1_010750_sghe
- bv7_167240_pyex

Identifier: 3.11.1.2
Parent bin: Carbohydrate metabolism > fermentation > acetic acid biosynthesis
